Organism: Szabonella alba. Proteins placed by automatic annotation (unreviewed entries).

Sub-pathway: adenosylcobalamin from cob(II)yrinate a,c-diamide
Step 2 of 7: corrinoid adenosyltransferase (EC 2.5.1.17). Genes: JL811_14400 (A0A8K0VG44)
  2 cob(II)yrinate a,c diamide + reduced [electron-transfer flavoprotein] + 2 ATP = 2 adenosylcob(III)yrinate a,c-diamide + 2 triphosphate + oxidized [electron-transfer flavoprotein] + 3 H(+) [RHEA:11528]
  2 cob(II)alamin + reduced [electron-transfer flavoprotein] + 2 ATP = 2 adenosylcob(III)alamin + 2 triphosphate + oxidized [electron-transfer flavoprotein] + 3 H(+) [RHEA:28671]
Step 5 of 7: adenosylcobinamide-phosphate guanylyltransferase (EC 2.7.7.62); adenosylcobinamide kinase (EC 2.7.1.156). Genes: cobU (JL811_02180, A0A8K0VB48)
  adenosylcob(III)inamide phosphate + GTP + H(+) = adenosylcob(III)inamide-GDP + diphosphate [RHEA:22712]
  adenosylcob(III)inamide + GTP = adenosylcob(III)inamide phosphate + GDP + H(+) [RHEA:15765]
  adenosylcob(III)inamide + ATP = adenosylcob(III)inamide phosphate + ADP + H(+) [RHEA:15769]
Step 7 of 7: adenosylcobinamide-GDP ribazoletransferase (EC 2.7.8.26). Genes: cobS (JL811_03630, A0A8K0V9U3)
  alpha-ribazole 5'-phosphate + adenosylcob(III)inamide-GDP = adenosylcob(III)alamin 5'-phosphate + GMP + H(+) [RHEA:23560]
  alpha-ribazole + adenosylcob(III)inamide-GDP = adenosylcob(III)alamin + GMP + H(+) [RHEA:16049]

Not placed at a step:
Other members. Genes: cobD (JL811_12585, A0A8K0VAE5)

Pathway: adenosylcobalamin biosynthesis (cofactor biosynthesis) in Szabonella alba.
